Organism: Caldinitratiruptor microaerophilus JCM 16183, genome GCF_025999835.1 (Clostridia); 6 of 37 orthologous groups of one pathway present.

- FlgN, Flagellar biosynthesis/type III secretory pathway chaperone FlgN (COG3418): caldi_RS14010 (WP_264842373.1, 174 aa)
- MltE, Lytic murein transglycosylase or regulatory protein (may contain LysM/invasin domain), includes type III secretion system proteins IagB/IpgF/YsaH (COG0741): caldi_RS10375 (WP_264841695.1, 209 aa)
- SctL, Flagellar biosynthesis/Type III secretion system stator protein FliH/YscL/OrgB/HrpE, SctL family (COG1317): caldi_RS02215 (WP_264843485.1, 268 aa)
- SctN, Flagellar biosynthesis/Type III secretion system ATPase FliI/YscN/InvC/EscN, SctN family (COG1157): caldi_RS02220 (WP_264844712.1, 441 aa)
- SctQ, Flagellar biosynthesis/Type III secretion system protein FliN/YscQ/SpaO/HrcQ, SctQ family (COG1886): caldi_RS02280 (WP_264843497.1, 356 aa)
- YlqH, Type III secretion system substrate exporter, FlhB-like (COG2257): caldi_RS13490 (WP_264842272.1, 115 aa)
Not found in this genome: LcrH (COG6021), LcrQ (COG6030), SctA (COG6009), SctB (COG6010), SctD (COG6011), SctE (COG5613), SctF (COG6012), SctG (COG3126), SctI (COG6013), SctJ (COG4669), SctK (COG6014), SctO (COG6015), SctP (COG6016), SctR (COG4790), SctS (COG4794), SctT (COG4791), SctU (COG4792), SctV (COG4789), SctW (COG6017), SycN (COG6023), TyeA (COG6024), YopE (COG6025), YopH (COG5599), YopM (COG4886), YopP (COG6026), YopR (COG6028), YopT (COG6029), YscB (COG6020), YscE (COG6019), YscG (COG6018), YscX (COG6022)

Pathway or system: Type III secretion system.
